Lipoprotein biosynthesis (signal peptide cleavage) in Liquorilactobacillus mali KCTC 3596 = DSM 20444

Class: Protein modification. Proteins placed by automatic annotation (unreviewed entries).

Other members. Genes: lspA (FD00_GL001325, J1F4I4)
